Exchange and demand reactions in Bacillus selenitireducens MLS10
Subsystem of EMBL GEMs Bacillus selenitireducens MLS10, a genome-scale metabolic model of Bacillus selenitireducens MLS10. It holds 166 reactions.

Boundary reactions, extracellular space, both ways: (S)-Propane-1,2-diol; D-Glucose; H2O; 2',3'-Cyclic AMP; 2',3'-Cyclic CMP; 2',3'-Cyclic GMP; 2',3'-Cyclic UMP; 2-Dehydro-D-gluconate; H+; 2 Hydroxymethyl phenol; 2-Phosphoglycolate; L-Leucine; 3'-AMP; 3'-cmp; 3'-GMP; 3-Methylbutanoic acid; 3'-UMP; 4-Hydroxybenzaldehyde; 4-Hydroxy-benzyl alcohol; 4-Hydroxybenzoate; L-Alanine; Chloride; L-Arabinose; L Arabinitol; 4-Aminobutanoate; Acetaldehyde; Acetate; Choline; Phosphate; Ammonium; L-Malate; D-Alanyl-D-alanine; L-Asparagine; D-Alanine; L-Glutamine; Glycine; L-Serine; L-Threonine; L-Arginine; Cys-Gly; Maltose; Maltotriose; Starch n=1200 repeat units (300 repeat units amylose, 900 repeat units amylopectin, corresponds to potatoe starch); Amylose (n=300 repeat units, alpha-1,4-glc); D Arabinose; Fe3+; Arbutin; L-Lysine; Ornithine; L-Aspartate; Potassium; L-Proline; Cellobiose; Methanol; R R 2 3 Butanediol; Butyrate (n-C4:0); Benzaldehyde; Benzoate; Calcium; 1,5-Diaminopentane; Citrate; Magnesium; Mn2+; Co2+; Zinc; Succinate; Formate; Oxalate; CO2; P-Cresol; L-Carnitine; Cu2+; O2; L-Glutamate; Decanoate (n-C10:0); 2-Dehydro-3-deoxy-D-gluconate; Dihydroxyacetone; D-Lactate; Deoxyribose; D-Serine; Ethanolamine; Ethanol; H2; Fe2+; Enterochelin; Fe-enterobactin; D-Fructose; Fumarate; Galactitol; Reduced glutathione; D-Gluconate; D-Glucuronate; Glycerol 3-phosphate; Glycine betaine; Glycolate; Glycogen (n=1500 repeat units) (glc alpha 1,4/6 glc); Glycerol; Guanosine; Oxidized glutathione; Hydrogen peroxide; Guanine; Hydrogen sulfide; Protoheme; L-Histidine; 4-Hydroxyphenylacetate; Hydroquinone; Hypoxanthine; Hexanoate (n-C6:0); Taurine; L-Isoleucine; Myo-Inositol; Alpha L Arabinan; Lactose; L-Lactate; Laminaribiose; Laminarin (n=30 repeat units, beta -1,3 glc); Maltoheptaose; Two linked disacharide pentapeptide murein units (uncrosslinked, middle of chain); Two disacharide linked murein units, pentapeptide crosslinked tetrapeptide (A2pm->D-ala) (middle of chain); Two disacharide linked murein units, pentapeptide corsslinked tripeptide (A2pm->A2pm) (middle of chain); Three linked disacharide pentapeptide murein units (uncrosslinked, middle of chain); Three disacharide linked murein units (pentapeptide crosslinked tetrapeptide (A2pm->D-ala) tetrapeptide corsslinked tetrapeptide (A2pm->D-ala)) (middle of chain); Two disacharide linked murein units, tetrapeptide corsslinked tetrapeptide (A2pm->D-ala) (middle of chain); Three disacharide linked murein units (tetrapeptide crosslinked tetrapeptide (A2pm->D-ala) & tetrapeptide corsslinked tetrapeptide (A2pm->D-ala)) (middle of chain); Two linked disacharide pentapeptide and tetrapeptide murein units (uncrosslinked, middle of chain); Two linked disacharide tetrapeptide murein units (uncrosslinked, middle of chain); Two linked disacharide tetrapeptide and tripeptide murein units (uncrosslinked, middle of chain); Two linked disacharide pentapeptide and tripeptide murein units (uncrosslinked, middle of chain); L-Methionine; L Methionine S oxide; L methionine R oxide; Molybdate; Undecaprenyl-diphospho-N-acetylmuramoyl-(N-acetylglucosamine)-L-ala-D-glu-meso-2,6-diaminopimeloyl-D-ala-D-ala; Undecaprenyl diphosphate; Methanesulfonate; NMN; Nitrite; Nitrate; Octanoate (n-C8:0); Propionate (n-C3:0); Pullulan (n=1200 repeat units, alpha-1,4 and alph-1,6 bounds); Pyruvate; Sulfate; L-Valine; Raffinose; Spermidine; Urea; D-Ribose; Salmochelin-S4-Fe-III; Salmochelin-S4.

Boundary reactions, extracellular space, both ways: Salicin; Sulfite; Sulfur; Sucrose; Thiamin; Thymine; Toluene; Trehalose; Thiosulfate; Undecaprenyl phosphate; Uracil; D-Xylose; L-Xylulose.

Boundary reactions, cytosol, leaves the system: 5'-deoxyribose; Bis-molybdopterin guanine dinucleotide; 4-hydroxy-5-methyl-3(2H)-furanone.